Glycine and Serine Metabolism in Thioalkalivibrio paradoxus ARh 1
Subsystem of EMBL GEMs Thioalkalivibrio paradoxus ARh 1, a genome-scale metabolic model of Thioalkalivibrio paradoxus ARh 1. It holds 7 reactions and 8 genes.
The model file names no subsystems; reactions are grouped by the subsystem or pathway that their identifiers have in BiGG, VMH, KEGG or MetaCyc, so a group may be only a fragment of its pathway.

- ATP + (R)-Glycerate -> D-Glycerate 2-phosphate + ADP + H+ in the cytosol. Glycerate kinase (EC 2.7.1.31), encoded by WP_006745820.1.
- 3-Phospho-D-glycerate + NAD+ -> 3-Phosphohydroxypyruvate + H+ + NADH in the cytosol. Phosphoglycerate dehydrogenase (EC 1.1.1.95), encoded by WP_006747662.1.
- 3-Phosphohydroxypyruvate + L-Glutamate -> 2-Oxoglutarate + O-Phospho-L-serine in the cytosol. Phosphoserine transaminase (EC 2.6.1.52), encoded by WP_006747663.1.
- H2O + O-Phospho-L-serine -> Phosphate + L-Serine in the cytosol. Phosphoserine phosphatase (L-serine) (EC 3.1.3.3), encoded by WP_006746088.1 or WP_006746875.1 or WP_006749168.1.
- L-Serine + 5,6,7,8-Tetrahydrofolate <-> Glycine + H2O + 5,10-Methylenetetrahydrofolate in the cytosol. Glycine hydroxymethyltransferase, reversible (EC 2.1.2.1), encoded by WP_006748818.1.
- Acetyl-CoA + Glycine <-> L-2-Amino-3-oxobutanoate + CoA in the cytosol. Glycine C-acetyltransferase (EC 2.3.1.37), no gene assigned.
- L-Serine -> Ammonium + Pyruvate in the cytosol. L-serine deaminase (EC 4.3.1.19), encoded by WP_006748008.1.

Genes: WP_006748818.1, WP_006745820.1, WP_006747662.1, WP_006747663.1, WP_006746088.1, WP_006746875.1, WP_006749168.1, WP_006748008.1